Glycerophospholipid metabolism in Lyngbya aestuarii BL J

Class: Membrane lipid metabolism. Proteins placed by automatic annotation (unreviewed entries).

Member: glycerol-3-phosphate dehydrogenase [NAD(P)(+)] (EC 1.1.1.94); glycerol-3-phosphate dehydrogenase (NAD(+)) (EC 1.1.1.8). Genes: gpsA (M595_4767, U7QBP0)
  sn-glycerol 3-phosphate + NAD(+) = dihydroxyacetone phosphate + NADH + H(+) [RHEA:11092]
  sn-glycerol 3-phosphate + NADP(+) = dihydroxyacetone phosphate + NADPH + H(+) [RHEA:11096]
